Organism: Heyndrickxia camelliae. Proteins placed by automatic annotation (unreviewed entries).

Other members. Genes: lspA (CWO92_02740, A0A2N3LQW4)

Pathway: lipoprotein biosynthesis (signal peptide cleavage) (protein modification) in Heyndrickxia camelliae.
